1,6-anhydro-N-acetylmuramate degradation in Polynucleobacter campilacus

Class: Amino-sugar metabolism. Proteins placed by automatic annotation (unreviewed entries).

Member: anhydro-N-acetylmuramic acid kinase (EC 2.7.1.170). Genes: anmK (CBI31_05410, A0A254PTA3)
  1,6-anhydro-N-acetyl-beta-muramate + ATP + H2O = N-acetyl-D-muramate 6-phosphate + ADP + H(+) [RHEA:24952]
